Nostoc_muscorum_FACHB-395_SEED_model (elenagasl/regolith-fertilization-models): Purine metabolism
Organism: Desmonostoc muscorum
43 reactions and 66 genes.
The model file names no subsystems; reactions are grouped by the subsystem or pathway that their identifiers have in BiGG, VMH, KEGG or MetaCyc, so a group may be only a fragment of its pathway.

1. ATP phosphohydrolase (protein-secreting), EC 3.6.1.15, 3.6.1.3, 3.6.1.5
   H2O + ATP => ADP + Phosphate + H+  (cytosol_0)
   Genes: fig|2692907.3.peg.8588

2. guanosine 3 5 bisdiphosphate 3 diphosphohydrolase, EC 3.1.7.2
   H2O + Guanosine 3',5'-bis(diphosphate) => PPi + GDP  (cytosol_0)
   Genes: fig|2692907.3.peg.2141

3. ATP:AMP phosphotransferase, EC 2.7.4.3
   ATP + AMP + H+ <=> 2 ADP  (cytosol_0)
   Genes: fig|2692907.3.peg.4892 or fig|2692907.3.peg.3921

4. 1-(5-Phospho-D-ribosyl)-5-amino-4-imidazolecarboxylate carboxy-lyase, EC 4.1.1.21
   H+ + 5'-Phosphoribosyl-4-carboxy-5-aminoimidazole => CO2 + AIR  (cytosol_0)
   Genes: fig|2692907.3.peg.7562

5. 2 Formamido N1 5 phosphoribosylacetamidine cyclo ligase ADP forming, EC 6.3.3.1
   ATP + 5'-Phosphoribosylformylglycinamidine <=> ADP + Phosphate + H+ + AIR  (cytosol_0)
   Genes: fig|2692907.3.peg.8005 or fig|2692907.3.peg.8005

6. Adenosine ribohydrolase, EC 3.2.2.1, 3.2.2.7, 3.2.2.8
   H2O + Adenosine <=> D-Ribose + Adenine  (cytosol_0)
   Genes: (fig|2692907.3.peg.7572 or fig|2692907.3.peg.7026) or fig|2692907.3.peg.3776

7. Xanthosine ribohydrolase, EC 3.2.2.1, 3.2.2.8
   H2O + Xanthosine <=> D-Ribose + XAN  (cytosol_0)
   Genes: fig|2692907.3.peg.7026 or fig|2692907.3.peg.7572

8. Inosine ribohydrolase, EC 3.2.2.1, 3.2.2.2, 3.2.2.8
   H2O + Inosine <=> D-Ribose + HYXN  (cytosol_0)
   Genes: fig|2692907.3.peg.7026 or fig|2692907.3.peg.7572

9. Guanosine ribohydrolase, EC 3.2.2.1, 3.2.2.8
   H2O + Guanosine <=> D-Ribose + Guanine  (cytosol_0)
   Genes: fig|2692907.3.peg.7572 or fig|2692907.3.peg.7026

10. GMP diphosphate 5 phospho alpha D ribosyltransferase, EC 2.4.2.22, 2.4.2.7, 2.4.2.8
   PRPP + Guanine => PPi + H+ + GMP  (cytosol_0)
   Genes: fig|2692907.3.peg.811

11. ATP GMP phosphotransferase, EC 2.7.4.8
   ATP + H+ + GMP <=> ADP + GDP  (cytosol_0)
   Genes: fig|2692907.3.peg.8995 or fig|2692907.3.peg.8995

12. Guanine aminohydrolase, EC 3.5.4.3
   H2O + H+ + Guanine => NH3 + XAN  (cytosol_0)
   Genes: fig|2692907.3.peg.4551 or (fig|2692907.3.peg.1937 or fig|2692907.3.peg.985)

13. hypoxanthine NAD plus oxidoreductase, EC 1.17.1.4
   H2O + NAD + HYXN <=> NADH + H+ + XAN  (cytosol_0)
   Genes: fig|2692907.3.peg.2743

14. xanthine:NAD+ oxidoreductase, EC 1.1.1.204, 1.17.1.4
   H2O + NAD + XAN => NADH + H+ + Urate  (cytosol_0)
   Genes: fig|2692907.3.peg.2743

15. XMP:pyrophosphate phosphoribosyltransferase, EC 2.4.2.22, 2.4.2.8
   PRPP + XAN => PPi + H+ + XMP  (cytosol_0)
   Genes: fig|2692907.3.peg.811

16. AMP diphosphate phospho D ribosyltransferase, EC 2.4.2.7, 2.4.2.8
   PRPP + Adenine => PPi + AMP + H+  (cytosol_0)
   Genes: fig|2692907.3.peg.4609

17. 5 phosphoribosylamine diphosphate phospho alpha D ribosyltransferase glutamate amidating, EC 2.4.2.14
   H2O + L-Glutamine + PRPP => PPi + L-Glutamate + H+ + 5-Phosphoribosylamine  (cytosol_0)
   Genes: fig|2692907.3.peg.4603 or (fig|2692907.3.peg.5138 or fig|2692907.3.peg.1550)

18. 5-Phospho-D-ribosylamine:glycine ligase (ADP-forming), EC 6.3.4.13
   ATP + Glycine + 5-Phosphoribosylamine => ADP + Phosphate + H+ + GAR  (cytosol_0)
   Genes: fig|2692907.3.peg.7662

19. 10 Formyltetrahydrofolate 5 phosphoribosylglycinamide formyltransferase, EC 2.1.2.2
   10-Formyltetrahydrofolate + GAR <=> H+ + Tetrahydrofolate + N-Formyl-GAR  (cytosol_0)
   Genes: fig|2692907.3.peg.1329 or fig|2692907.3.peg.1329

20. 10 Formyltetrahydrofolate 5 phosphoribosyl 5 amino 4 imidazolecarboxamide formyltransferase, EC 2.1.2.3
   10-Formyltetrahydrofolate + AICAR <=> Tetrahydrofolate + FAICAR  (cytosol_0)
   Genes: fig|2692907.3.peg.2864 and fig|2692907.3.peg.2864

21. IMP 1,2-hydrolase (decyclizing), EC 2.1.2.3, 3.5.4.10
   H2O + IMP <=> FAICAR  (cytosol_0)
   Genes: fig|2692907.3.peg.2864 and fig|2692907.3.peg.2864

22. 5 Phosphoribosylformylglycinamide L glutamine amido ligase ADP forming, EC 6.3.5.3
   H2O + ATP + L-Glutamine + N-Formyl-GAR => ADP + Phosphate + L-Glutamate + H+ + 5'-Phosphoribosylformylglycinamidine  (cytosol_0)
   Genes: fig|2692907.3.peg.6999 and fig|2692907.3.peg.4602 and fig|2692907.3.peg.6998

23. ATP GDP phosphotransferase, EC 2.7.4.6
   ATP + GDP <=> ADP + GTP  (cytosol_0)
   Genes: fig|2692907.3.peg.2923

24. IMP:L-aspartate ligase (GDP-forming), EC 6.3.4.4
   GTP + L-Aspartate + IMP => Phosphate + GDP + 2 H+ + Adenylosuccinate  (cytosol_0)
   Genes: fig|2692907.3.peg.7965

25. N6 1 2 dicarboxyethylAMP AMP lyase fumarate forming, EC 4.3.2.2
   Adenylosuccinate <=> AMP + Fumarate  (cytosol_0)
   Genes: fig|2692907.3.peg.3936 or fig|2692907.3.peg.3936

26. 1 5 Phosphoribosyl 5 amino 4 N succinocarboxamide imidazole AMP lyase, EC 4.3.2.2
   SAICAR <=> H+ + Fumarate + AICAR  (cytosol_0)
   Genes: fig|2692907.3.peg.3936 or fig|2692907.3.peg.3936

27. ATP:(d)GMP phosphotransferase, EC 2.7.4.12, 2.7.4.8
   ATP + H+ + dGMP <=> ADP + dGDP  (cytosol_0)
   Genes: fig|2692907.3.peg.8995 or fig|2692907.3.peg.8995

28. ATP dGDP phosphotransferase, EC 2.7.4.6
   ATP + dGDP <=> ADP + dGTP  (cytosol_0)
   Genes: fig|2692907.3.peg.2923

29. 1 5 Phosphoribosyl 5 amino 4 carboxyimidazole L aspartate ligase ADP forming, EC 6.3.2.6
   ATP + L-Aspartate + 5'-Phosphoribosyl-4-carboxy-5-aminoimidazole => ADP + Phosphate + H+ + SAICAR  (cytosol_0)
   Genes: fig|2692907.3.peg.6334 or fig|2692907.3.peg.8005

30. ATP IDP phosphotransferase, EC 2.7.4.6
   ATP + IDP <=> ADP + ITP  (cytosol_0)
   Genes: fig|2692907.3.peg.2923

31. ADPribose ribophosphohydrolase, EC 3.6.1.-, 3.6.1.13, 3.6.1.21
   H2O + ADPribose => AMP + 2 H+ + ribose-5-phosphate  (cytosol_0)
   Genes: fig|2692907.3.peg.7232 or fig|2692907.3.peg.7253 or fig|2692907.3.peg.7023 or fig|2692907.3.peg.6415

32. ATP:sulfate adenylyltransferase, EC 2.7.7.4
   ATP + Sulfate <=> PPi + APS  (cytosol_0)
   Genes: fig|2692907.3.peg.8942 or fig|2692907.3.peg.6787

33. ATP:adenylylsulfate 3'-phosphotransferase, EC 2.7.1.25
   ATP + APS <=> ADP + 3-phosphoadenylylsulfate + H+  (cytosol_0)
   Genes: fig|2692907.3.peg.5167

34. ATP GTP 3 diphosphotransferase, EC 2.7.6.5
   ATP + GTP <=> AMP + 2 H+ + Guanosine 5'-triphosphate,3'-diphosphate  (cytosol_0)
   Genes: fig|2692907.3.peg.2141

35. ATP diphosphate lyase cyclizing 3 5 cyclic AMP forming, EC 4.6.1.1
   ATP => PPi + H+ + cAMP  (cytosol_0)
   Genes: (fig|2692907.3.peg.3848 or fig|2692907.3.peg.6070 or fig|2692907.3.peg.415 or fig|2692907.3.peg.1982 or fig|2692907.3.peg.3872 or fig|2692907.3.peg.6212 or fig|2692907.3.peg.4394 or fig|2692907.3.peg.6155 or fig|2692907.3.peg.6954 or fig|2692907.3.peg.3880 or fig|2692907.3.peg.8118 or fig|2692907.3.peg.3593 or fig|2692907.3.peg.1273 or fig|2692907.3.peg.2932 or fig|2692907.3.peg.6319 or fig|2692907.3.peg.5226 or fig|2692907.3.peg.4623 or fig|2692907.3.peg.1606 or fig|2692907.3.peg.8831) or (fig|2692907.3.peg.3872 or fig|2692907.3.peg.6212 or fig|2692907.3.peg.4394 or fig|2692907.3.peg.6155 or fig|2692907.3.peg.3848 or fig|2692907.3.peg.6070 or fig|2692907.3.peg.415 or fig|2692907.3.peg.1982 or fig|2692907.3.peg.6319 or fig|2692907.3.peg.5226 or fig|2692907.3.peg.4623 or fig|2692907.3.peg.8831 or fig|2692907.3.peg.1606 or fig|2692907.3.peg.6954 or fig|2692907.3.peg.3880 or fig|2692907.3.peg.8118 or fig|2692907.3.peg.1273 or fig|2692907.3.peg.3593 or fig|2692907.3.peg.2932)

36. Urea amidohydrolase, EC 3.5.1.5
   H2O + 2 H+ + Urea => CO2 + 2 NH3  (cytosol_0)
   Genes: (fig|2692907.3.peg.7540 and fig|2692907.3.peg.7541 and fig|2692907.3.peg.7543) or (fig|2692907.3.peg.7585 and fig|2692907.3.peg.7587 and fig|2692907.3.peg.7586 and fig|2692907.3.peg.7539)

37. ATP dAMP phosphotransferase, EC 2.7.4.11, 2.7.4.3
   ATP + H+ + dAMP <=> ADP + dADP  (cytosol_0)
   Genes: fig|2692907.3.peg.4892 or fig|2692907.3.peg.3921

38. ATP dADP phosphotransferase, EC 2.7.4.6
   ATP + dADP <=> ADP + dATP  (cytosol_0)
   Genes: fig|2692907.3.peg.2923

39. ATP:adenosine 5'-phosphotransferase, EC 2.7.1.20, 2.7.1.74
   ATP + Adenosine <=> ADP + AMP + H+  (cytosol_0)
   Genes: fig|2692907.3.peg.9121 or fig|2692907.3.peg.6072

40. 5-Hydroxyisourate amidohydrolase, EC 3.5.2.17
   H2O + 5-Hydroxyisourate => H+ + 5-Hydroxy-2-oxo-4-ureido-2,5-dihydro-1H-imidazole-5-carboxylate  (cytosol_0)
   Genes: fig|2692907.3.peg.6388 or fig|2692907.3.peg.5376

41. rxn04457
   5-Hydroxy-2-oxo-4-ureido-2,5-dihydro-1H-imidazole-5-carboxylate => CO2 + (R)-Allantoin  (cytosol_0)
   Genes: unknown gene

42. Deoxyadenosine aminohydrolase, EC 3.5.4.4
   H2O + H+ + Deoxyadenosine => NH3 + Deoxyinosine  (cytosol_0)
   Genes: fig|2692907.3.peg.1937 or fig|2692907.3.peg.985

43. Adenosine aminohydrolase, EC 3.5.4.4
   H2O + H+ + Adenosine => NH3 + Inosine  (cytosol_0)
   Genes: fig|2692907.3.peg.985 or fig|2692907.3.peg.1937